Organism: Mus musculus (translated from human by orthology)
Evidence: text mining, prediction, high-throughput screens or automatic expansion of pathway diagrams; not curated as such by hand

Text-mined or predicted regulation:
Transcription factors without a cited paper, each regulates transcription of [this gene product]: Cebpa [HOCOMOCO, JASPAR, PAZAR, DoRothEA confidence C]; Cebpb, Gata1 [ENCODE-proximal]; E2f1, Egr1, Ets1, Fos, Foxa1, Hnf4a, Prdm14, Tfap2c, Vdr [PAZAR, DoRothEA confidence D]; Foxk2, Stat5a [ReMap, DoRothEA confidence D]; Gata2, Tal1 [ENCODE-proximal, PAZAR, DoRothEA confidence D]; Runx1 [HOCOMOCO, PAZAR, DoRothEA confidence C]

Target: Cass4
Identifier: Q08EC4
Protein name: Cas scaffolding protein family member 4